Organism: Caproicibacter fermentans 7D4C2, genome GCF_014303955.1 (Clostridia); 6 of 8 orthologous groups of one pathway present.

- PdxB, 4-phosphoerythronate dehydrogenase (COG1052; EC 1.1.1.290): HCR03_RS01365 (WP_187036342.1, 329 aa), HCR03_RS12895 (WP_187034553.1, 321 aa), HCR03_RS15835 (WP_187035310.1, 326 aa)
- dxs, Deoxyxylulose-5-phosphate synthase (COG1154; EC 2.2.1.7): HCR03_RS02360 (WP_187036515.1, 618 aa)
- pdxA, 4-hydroxy-L-threonine phosphate dehydrogenase PdxA (COG1995; EC 1.1.1.262): HCR03_RS18375 (WP_066646061.1, 323 aa)
- pdxK, Pyridoxal/pyridoxine/pyridoxamine kinase (COG2240; EC 2.7.1.35): HCR03_RS15545 (WP_066646011.1, 287 aa), HCR03_RS15890 (WP_187035323.1, 283 aa)
- SNZ1, Pyridoxal 5'-phosphate synthase subunit PdxS (COG0214; EC 4.3.3.6): HCR03_RS05400 (WP_066647994.1, 293 aa)
- SNZ2, Pyridoxal 5'-phosphate synthase subunit PdxT (glutamine amidotransferase) (COG0311; EC 4.3.3.6): HCR03_RS05405 (WP_066647997.1, 199 aa)
Not found in this genome: pdxJ (COG0854), pdxH (COG0259)

Pathway or system: Pyridoxal phosphate biosynthesis.
